AGORA2 Paenibacillus lactis 154: Arginine and proline metabolism
Organism: Paenibacillus lactis 154
31 reactions and 42 genes.
Reactions are grouped by the subsystem they have in other AGORA2 strains.

- 1-Pyrroline-4-hydroxy-2-carboxylate + Water + proton <-> 2,5-Dioxopentanoate + Ammonium in the cytoplasm. 1-Pyrroline-4-hydroxy-2-carboxylate aminohydrolase (decyclizing) (EC 3.5.4.22), encoded by g.27495.CDS.2630.
- N-acetyl-L-glutamate(2-) + ATP -> N-acetyl-L-gamma-glutamyl phosphate(3-) + ADP in the cytoplasm. acetylglutamate kinase (EC 2.7.2.8), encoded by 743719.3.5220_19_1.peg.
- N(2)-acetyl-L-ornithine + Carbamoyl phosphate -> N-Acetyl-L-citrulline + hydrogenphosphate in the cytoplasm. N-acetylornithine carbamoyltransferase (EC 2.1.3.9), encoded by 743719.3.peg.5217.
- N(2)-acetyl-L-ornithine + 2-Oxoglutarate <-> 2-acetamido-5-oxopentanoate + L-glutamate in the cytoplasm. acetylornithine transaminase (EC 2.6.1.11), encoded by 743719.3.5221_7.peg.
- ATP + L-glutamate -> ADP + L-Glutamate 5-phosphate in the cytoplasm. glutamate 5-kinase (EC 2.7.2.11), encoded by 743719.3.2741.peg.
- L-Glutamate 5-phosphate + proton + Nicotinamide adenine dinucleotide phosphate - reduced <-> L-Glutamate 5-semialdehyde + Nicotinamide adenine dinucleotide phosphate + hydrogenphosphate in the cytoplasm. Glutamate-5-semialdehyde dehydrogenase, reversible (EC 1.2.1.41), encoded by 743719.3.2740.peg.
- S-Adenosyl-L-methionine + proton <-> S-Adenosylmethioninamine + Carbon dioxide in the cytoplasm. Adenosylmethionine Decarboxylase (EC 4.1.1.50), encoded by g.27495.CDS.31 or g.27495.CDS.3496.
- Allophanate + Water + 3 proton -> 2 Carbon dioxide + 2 Ammonium in the cytoplasm. allophanate hydrolase (EC 3.5.1.54), encoded by g.27495.CDS.3273 and g.27495.CDS.3596.
- 4-Guanidinobutanamide + Water -> 4-Guanidinobutanoate + Ammonium in the cytoplasm. amidase (EC 3.5.1.4), encoded by g.27495.CDS.2057.
- Water + 2-Phenylacetamide -> Ammonium + phenylacetate in the cytoplasm. amidase (EC 3.5.1.4), encoded by g.27495.CDS.2057.
- Acetamide + Water -> Acetate + Ammonium in the cytoplasm. amidase (EC 3.5.1.4), encoded by g.27495.CDS.2057.
- Acrylamide + Water -> acrylate + Ammonium in the cytoplasm. amidase (EC 3.5.1.4), encoded by g.27495.CDS.2057.
- L-arginine + proton -> agmatinium(2+) + Carbon dioxide in the cytoplasm. arginine decarboxylase (EC 4.1.1.19), encoded by g.27495.CDS.5352 or g.27495.CDS.1982.
- agmatinium(2+) + Water -> Putrescine + Urea in the cytoplasm. agmatinase (EC 3.5.3.11), encoded by g.27495.CDS.5903.
- 2-Oxoglutarate + erythro-4-hydroxy-L-glutamate(1-) -> 4-hydroxy-2-oxoglutarate(2-) + L-glutamate in the cytoplasm. L-Erythro-4-Hydroxyglutamate:2-Oxoglutarate Aminotransferase (EC 2.6.1.1), encoded by g.27495.CDS.5817 or g.27495.CDS.757 or g.27495.CDS.3955 or g.27495.CDS.729 or g.27495.CDS.16 or g.27495.CDS.3493 or g.27495.CDS.932 or g.27495.CDS.578 or g.27495.CDS.4815 or g.27495.CDS.3135 or g.27495.CDS.3545 or g.27495.CDS.2276 or g.27495.CDS.3300 or g.27495.CDS.5450.
- 4-hydroxy-2-oxoglutarate(2-) <-> glyoxylate + Pyruvate in the cytoplasm. 2-dehydro-3-deoxy-phosphogluconate aldolase (EC 4.1.2.14), encoded by ((g.27495.CDS.670 or g.27495.CDS.4667) and (g.27495.CDS.5700 or g.27495.CDS.4667 or g.27495.CDS.670)) or g.27495.CDS.670 or g.27495.CDS.4667 or g.27495.CDS.5700.
- gamma-glutamyl-gamma-butyraldehyde + Water + Nicotinamide adenine dinucleotide phosphate <-> gamma-glutamyl-gamma aminobutyric acid + 2 proton + Nicotinamide adenine dinucleotide phosphate - reduced in the cytoplasm. gamma-glutamyl-gamma aminobutyric acid dehydrogenase (EC 1.2.1.-), encoded by g.27495.CDS.3584.
- gamma-glutamyl-gamma-butyraldehyde + Water + Nicotinamide adenine dinucleotide <-> gamma-glutamyl-gamma aminobutyric acid + 2 proton + Nicotinamide adenine dinucleotide - reduced in the cytoplasm. Gamma-glutamyl-gamma aminobutyric acid dehydrogenase, NAD (EC 1.2.1.-), encoded by g.27495.CDS.3584.
- 5-Methylthioadenosine + Water -> 5-Methylthio-D-ribose + Adenine in the cytoplasm. methylthioadenosine nucleosidase (EC 3.2.2.16), encoded by g.27495.CDS.2306 and g.27495.CDS.2306.
- 5-Methylthio-D-ribose + ATP -> 5-Methylthio-5-deoxy-D-ribose 1-phosphate + ADP + proton in the cytoplasm. 5-methylthioribose kinase (EC 2.7.1.100), encoded by g.27495.CDS.84.
- 5-Methylthio-5-deoxy-D-ribose 1-phosphate <-> 5-Methylthio-5-deoxy-D-ribulose 1-phosphate in the cytoplasm. 5-Methylthioribose-1-Phosphate Isomerase (EC 5.3.1.23), encoded by g.27495.CDS.164.
- 5-Methylthio-5-deoxy-D-ribulose 1-phosphate -> 2,3-diketo-5-methylthio-1-phosphopentane + Water in the cytoplasm. 5-Methylthio-5-Deoxy-D-Ribulose 1-Phosphate Dehydratase (EC 4.2.1.109), encoded by g.27495.CDS.2851.
- L-arginine + proton + Nicotinamide adenine dinucleotide phosphate - reduced + O2 -> Water + Nicotinamide adenine dinucleotide phosphate + N-(omega)-Hydroxyarginine in the cytoplasm. Nitric Oxide Synthase (Intermediate Forming) (EC 1.14.13.39), encoded by g.27495.CDS.3976.
- Nicotinamide adenine dinucleotide phosphate - reduced + 2 N-(omega)-Hydroxyarginine + 2 O2 -> 2 L-citrulline + 2 Water + proton + Nicotinamide adenine dinucleotide phosphate + 2 Nitric oxide in the cytoplasm. N-(omega)-Hydroxyarginine,NADPH:oxygen oxidoreductase (nitric-oxide-forming) (EC 1.14.13.165), encoded by g.27495.CDS.3976.
- 2-Oxoglutarate + Ornithine -> L-Glutamate 5-semialdehyde + L-glutamate in the cytoplasm. ornithine transaminase (EC 2.6.1.13), encoded by g.27495.CDS.2165.
- Nicotinamide adenine dinucleotide phosphate + L-proline <-> 1-Pyrroline-5-carboxylate + 2 proton + Nicotinamide adenine dinucleotide phosphate - reduced in the cytoplasm. L-ProlineNADP+ 5-oxidoreductase (EC 1.5.1.2), encoded by 743719.3.peg.2739.
- Nicotinamide adenine dinucleotide + L-proline -> 1-Pyrroline-5-carboxylate + 2 proton + Nicotinamide adenine dinucleotide - reduced in the cytoplasm. L-ProlineNAD+ 5-Oxidoreductase (EC 1.5.1.2, 1.5.99.8), encoded by g.27495.CDS.2323.
- Flavin adenine dinucleotide oxidized + L-proline -> 1-Pyrroline-5-carboxylate + Flavin adenine dinucleotide reduced + proton in the cytoplasm. Proline Dehydrogenase (EC 1.5.-.-, 1.5.99.8), encoded by g.27495.CDS.3730 or g.27495.CDS.351.
- trans-4-hydroxy-L-proline + Flavin adenine dinucleotide oxidized <-> L-1-Pyrroline-3-hydroxy-5-carboxylate + Flavin adenine dinucleotide reduced + proton in the cytoplasm. Proline dehydrogenase (trans-4-Hydroxy-L-proline) (EC 1.5.99.8), encoded by g.27495.CDS.351 or g.27495.CDS.3730.
- Water + N-succinyl-L-citrulline -> L-citrulline + proton + Succinate in the cytoplasm. N-succinyl-L-citrulline desuccinylase (spontaneous), no gene assigned.
- Ornithine + Succinate -> Water + N2-Succinyl-L-ornithine in the cytoplasm. putative succinylornthine synthesis (hypothetical reaction), no gene assigned.

Genes: g.27495.CDS.2630, 743719.3.5220_19_1.peg, 743719.3.peg.5217, 743719.3.5221_7.peg, g.27495.CDS.31, g.27495.CDS.3496, g.27495.CDS.5903, g.27495.CDS.3273, g.27495.CDS.3596, g.27495.CDS.2057, g.27495.CDS.5352, g.27495.CDS.1982, g.27495.CDS.670, g.27495.CDS.4667, g.27495.CDS.5700, g.27495.CDS.5817, g.27495.CDS.757, g.27495.CDS.3955, g.27495.CDS.729, g.27495.CDS.16, g.27495.CDS.3493, g.27495.CDS.932, g.27495.CDS.578, g.27495.CDS.4815, g.27495.CDS.3135, g.27495.CDS.3545, g.27495.CDS.2276, g.27495.CDS.3300, g.27495.CDS.5450, 743719.3.2740.peg, g.27495.CDS.3584, 743719.3.2741.peg, g.27495.CDS.2851, g.27495.CDS.2306, g.27495.CDS.164, g.27495.CDS.84, g.27495.CDS.3976, g.27495.CDS.2165, 743719.3.peg.2739, g.27495.CDS.2323, g.27495.CDS.3730, g.27495.CDS.351